Organism: Carica papaya
Source: PapayaCyc enzyme list, placed on PMN pathways by enzyme name (computationally predicted pathway/genome database)

Steps:
1. a 5,10-methylenetetrahydrofolate + 3-methyl-2-oxobutanoate + H2O => 2-dehydropantoate + a tetrahydrofolate (EC 2.1.2.11)
   enzyme: 3-methyl-2-oxobutanoate hydroxymethyltransferase, encoded by EVM.TU.SUPERCONTIG_11.73
2. 2-dehydropantoate + NADPH + H+ => (R)-pantoate + NADP+ (EC 1.1.1.169)
   no enzyme is linked to this step in the database
3. β-alanine + (R)-pantoate + ATP => H+ + (R)-pantothenate + diphosphate + AMP (EC 6.3.2.1)
   enzyme: pantothenate synthetase, encoded by EVM.TU.SUPERCONTIG_8.172
4. (R)-pantothenate + ATP => H+ + (R)-4'-phosphopantothenate + ADP (EC 2.7.1.33)
   enzyme: pantothenate kinase, encoded by EVM.TU.SUPERCONTIG_69.57, EVM.TU.SUPERCONTIG_76.43, EVM.TU.SUPERCONTIG_76.44

Genes (5): EVM.TU.SUPERCONTIG_11.73, EVM.TU.SUPERCONTIG_8.172, EVM.TU.SUPERCONTIG_69.57, EVM.TU.SUPERCONTIG_76.43, EVM.TU.SUPERCONTIG_76.44

The pathway described above is: phosphopantothenate biosynthesis I

Identifier: PANTO-PWY
Synonyms: vitamin B5 biosynthesis
Pathway class: Phosphopantothenate Biosynthesis
Linked pathways: β-alanine -> β Alanine Biosynthesis; (R)-4'-phosphopantothenate -> coenzyme A biosynthesis I (prokaryotic); L-valine -> L-valine biosynthesis; (R)-4'-phosphopantothenate -> coenzyme A biosynthesis I (prokaryotic); 3-methyl-2-oxobutanoate -> L-valine biosynthesis
Evidence in the reference record: experimental

Summary (from the reference record of this pathway):
Pantothenate (vitamin B5) is the universal precursor for the synthesis of the 4'-phosphopantetheine moiety of coenzyme A and acyl carrier protein. Only plants and microorganisms can synthesize pantothenate de novo. In contrast to the bacterial biosynthesis of pantothenate (phosphopantothenate biosynthesis I), plant pathways for pantothenate formation are incomplete. Feeding studies in Pisum sativum leaf discs support the existence of a similar biosynthesis pathway of pantothenate via pantoate: when fed with [14C]valine, the radiolabel was incorporated into α-oxoisovalerate, oxopantoate and pantoate. A number of enzymes involved in pantothenate biosynthesis have recently been studied in Arabidopsis through complementation experiments using E.coli pantothenate biosynthetic mutants [PMID 14675432]. The origin of plant β-alanine is uncertain but appears to be different from that of bacteria which synthesize it from L-aspartate. Instead plants seem to produce β-alanine from a variety of other sources, like polyamines, uracil and propionate (see β-alanine biosynthesis II).
